Inorganic Ion Transport and Metabolism in Aliagarivorans marinus DSM 23064
Subsystem of EMBL GEMs Aliagarivorans marinus DSM 23064, a genome-scale metabolic model of Aliagarivorans marinus DSM 23064. It holds 45 reactions and 28 genes.
The model file names no subsystems; reactions are grouped by the subsystem or pathway that their identifiers have in BiGG, VMH, KEGG or MetaCyc, so a group may be only a fragment of its pathway.

- Arsenate + 2 Reduced glutathione => Arsenite + Oxidized glutathione + H2O in the cytosol. Arsenate reductase (EC 1.20.4.1), encoded by WP_026970944.1.
- Calcium [cytosol] + Sodium [periplasm] <=> Sodium [cytosol] + Calcium [periplasm]. Calcium / sodium antiporter (1:1), encoded by WP_026957961.1 or WP_026971334.1.
- H+ [cytosol] + 2 Chloride [periplasm] => 2 Chloride [cytosol] + H+ [periplasm]. Chloride transport out via proton antiport (2:1) (periplasm), encoded by WP_026971476.1.
- Co2+ [cytosol] + H+ [periplasm] => H+ [cytosol] + Co2+ [periplasm]. Cobalt (Co+2) transport out via proton antiport (periplasm), encoded by WP_026970728.1 or WP_084429462.1.
- Cu2+ [periplasm] => Cu2+ [cytosol]. Copper transport in via permease (no H+), no gene assigned.
- Hydrogen cyanide + Thiosulfate => H+ + Sulfite + Thiocyanate in the periplasm. Cyanide sulfurtransferase (periplasmic) (EC 2.8.1.1), encoded by WP_026970384.1.
- Reduced FMN + Isethionic acid + O2 => FMN + Glycolaldehyde + H+ + H2O + Sulfite in the cytosol. FMNH2-dependent monooxygenase (EC 1.14.14.5), no gene assigned.
- Ethanesulfonate + Reduced FMN + O2 => Acetaldehyde + FMN + H+ + H2O + Sulfite in the cytosol. FMNH2-dependent monooxygenase (ethanesulfonate), no gene assigned.
- Butanesulfonate + Reduced FMN + O2 => Butanal + FMN + H+ + H2O + Sulfite in the cytosol. FMNH2-dependent monooxygenase (butanesulfonate) (EC 1.14.14.5), no gene assigned.
- ATP [cytosol] + H2O [cytosol] + Fe3+ [periplasm] => ADP [cytosol] + Fe3+ [cytosol] + H+ [cytosol] + Phosphate [cytosol]. Iron (III) transport via ABC system (periplasm to cytoplasm) (EC 3.6.3.30), encoded by WP_026972135.1 and WP_026972305.1 and WP_026972306.1.
- ATP [cytosol] + H2O [cytosol] + Fe(III)hydroxamate [periplasm] => ADP [cytosol] + Fe(III)hydroxamate [cytosol] + H+ [cytosol] + Phosphate [cytosol]. Ferric-dicitrate transport via ABC system (periplasm), no gene assigned.
- 2 Fe(III)hydroxamate + Reduced riboflavin => 2 Fe2+ + 2 Fe(III)hydoxamate, unloaded + 2 H+ + Riboflavin in the cytosol. Fe(III)hydroxamate reductase, no gene assigned.
- Fe2+ [cytosol] + H+ [periplasm] => H+ [cytosol] + Fe2+ [periplasm]. Iron (Fe+2) transport out via proton antiport (periplasm), encoded by WP_026970728.1.
- ATP [cytosol] + H2O [cytosol] + Fe2+ [periplasm] => ADP [cytosol] + Fe2+ [cytosol] + H+ [cytosol] + Phosphate [cytosol]. Iron (II) transport via ABC system (periplasm), encoded by WP_051333763.1 or WP_084429036.1.
- Fe(III)hydoxamate, unloaded [cytosol] + H+ [periplasm] => H+ [cytosol] + Fe(III)hydoxamate, unloaded [periplasm]. Fe(III)hydroxamate unloaded secretion, no gene assigned.
- Fe(III)hydoxamate, unloaded [periplasm] + H+ [periplasm] => H+ [cytosol] + Fe(III)hydoxamate, unloaded [extracellular space]. Fe(III)hydroxamate unloaded secretion (extracellular), no gene assigned.
- ATP [cytosol] + H2O [cytosol] + Fe-enterobactin [periplasm] => ADP [cytosol] + Fe-enterobactin [cytosol] + H+ [cytosol] + Phosphate [cytosol]. Fe-enterobactin transport via ABC system (periplasm) (EC 3.6.3.34), no gene assigned.
- 2 Fe-enterobactin + Reduced riboflavin => 2 Enterochelin + 2 Fe2+ + 2 H+ + Riboflavin in the cytosol. Fe-enterobactin reduction (Fe(III)-unloading), no gene assigned.
- Enterochelin [periplasm] + H+ [periplasm] => H+ [cytosol] + Enterochelin [extracellular space]. Enterochelin transport (secretion periplasm), encoded by WP_026972107.1.
- Hg2+ [cytosol] + H+ [periplasm] => H+ [cytosol] + Hg2+ [periplasm]. Mercury (Hg+2) transport out via proton antiport (periplasm), encoded by WP_026970728.1.
- ATP [cytosol] + H2O [cytosol] + Magnesium [periplasm] => ADP [cytosol] + H+ [cytosol] + Magnesium [cytosol] + Phosphate [cytosol]. Magnesium (Mg+2) ABC transporter (ubtake, periplasm) (EC 3.6.3.2), encoded by WP_026972753.1.
- Mn2+ [cytosol] + H+ [periplasm] => H+ [cytosol] + Mn2+ [periplasm]. Manganese (Mn+2) transport out via proton antiport (periplasm), encoded by WP_026970728.1 or WP_084429462.1.
- ATP [cytosol] + H2O [cytosol] + Molybdate [periplasm] => ADP [cytosol] + H+ [cytosol] + Molybdate [cytosol] + Phosphate [cytosol]. Molybdate transport via ABC system (periplasm) (EC 3.6.3.29), no gene assigned.
- Nitrous oxide [periplasm] <=> Nitrous oxide [cytosol]. Nitrious oxide transport (diffusion), spontaneous (no gene).
- Sodium [cytosol] + 2 H+ [periplasm] => 2 H+ [cytosol] + Sodium [periplasm]. Sodium proton antiporter (H:NA is 2) (periplasm), encoded by WP_026971356.1.
- Sodium [cytosol] + H+ [periplasm] => H+ [cytosol] + Sodium [periplasm]. Sodium transport out via proton antiport (cytoplasm to periplasm), encoded by WP_051333284.1.
- Ammonium [periplasm] <=> Ammonium [cytosol]. Ammonia reversible transport (periplasm), spontaneous (no gene).
- Nitric oxide [periplasm] <=> Nitric oxide [cytosol]. NO transport (diffusion), spontaneous (no gene).
- O2 [periplasm] <=> O2 [cytosol]. O2 transport via diffusion (periplasm), spontaneous (no gene).
- ATP [cytosol] + H2O [cytosol] + Phosphate [periplasm] => ADP [cytosol] + H+ [cytosol] + 2 Phosphate [cytosol]. Phosphate transport via ABC system (uptake, periplasm) (EC 3.6.3.27), encoded by WP_026958793.1 and WP_026972687.1 and WP_026972688.1 and WP_026972689.1.
- H+ [periplasm] + Salmochelin-S2-Fe-III [extracellular space] => H+ [cytosol] + Salmochelin-S2-Fe-III [periplasm]. Salmochelin s2 Fe III import, encoded by WP_051333274.1.
- ATP [cytosol] + H2O [cytosol] + Salmochelin-S2-Fe-III [periplasm] => ADP [cytosol] + H+ [cytosol] + Phosphate [cytosol] + Salmochelin-S2-Fe-III [cytosol]. Salmochelin s2 Fe III transport via ABC system periplasm, no gene assigned.
- Reduced riboflavin + 2 Salmochelin-S2-Fe-III => 2 Fe2+ + 2 H+ + Riboflavin + 2 Salmochelin-S2 in the cytosol. Salmochelin s2 Fe III reduction and offloading, no gene assigned.
- H2O + Salmochelin-S2 => Salmochelin-S1 + Salmochelin-SX in the cytosol. Salmochelin s2 hydrolase, no gene assigned.
- H2O + Salmochelin-S1 => 2,3-dihydroxybenzoylserine + Salmochelin-SX in the cytosol. Salmochelin s1 hydrolase, no gene assigned.
- H2O + Salmochelin-S4-Fe-III => Salmochelin-S2-Fe-III in the periplasm. Salmochelin s4 fe3 hydrolase, no gene assigned.
- ATP [cytosol] + H2O [cytosol] + Sulfate [periplasm] => ADP [cytosol] + H+ [cytosol] + Phosphate [cytosol] + Sulfate [cytosol]. Sulfate transport via ABC system (periplasm) (EC 3.6.3.25), no gene assigned.
- Cadmium [cytosol] + H+ [periplasm] => H+ [cytosol] + Cadmium [periplasm]. Cadmium (Cd+2) transport out via proton antiport (periplasm), encoded by WP_026970728.1 or WP_084429462.1.
- Cadmium [periplasm] => Cadmium [cytosol]. Cadmium (+2) transport in via permease (no H+), no gene assigned.
- H+ [periplasm] + Potassium [periplasm] => H+ [cytosol] + Potassium [cytosol]. Potassium transport in via proton symport (periplasm), encoded by WP_026970615.1 or (WP_026959453.1 and WP_026970615.1) or (WP_026970615.1 and WP_026973439.1) or (WP_026959453.1 and WP_026970615.1 and WP_026973439.1).
- Potassium [cytosol] + H+ [periplasm] => H+ [cytosol] + Potassium [periplasm]. Potassium transport out via proton antiport (periplasm), encoded by WP_026972049.1 or WP_051333284.1.
- Nickel [cytosol] + H+ [periplasm] => H+ [cytosol] + Nickel [periplasm]. Nickle (Ni+2) transport out via proton antiport (periplasm), encoded by WP_026970728.1 or WP_084429462.1.
- Nickel [periplasm] => Nickel [cytosol]. Nickel (+2) transport in via permease (no H+), no gene assigned.
- Zinc [cytosol] + H+ [periplasm] => H+ [cytosol] + Zinc [periplasm]. Zinc (Zn+2) transport out via proton antiport (periplasm), encoded by WP_026970728.1 or WP_084429462.1.
- ATP [cytosol] + H2O [cytosol] + Zinc [periplasm] => ADP [cytosol] + H+ [cytosol] + Phosphate [cytosol] + Zinc [cytosol]. Zinc (Zn+2) transport via ABC system (periplasm) (EC 3.6.3.5), encoded by WP_026971274.1 and WP_035476911.1 and WP_084429062.1.

Genes: WP_026970944.1, WP_026957961.1, WP_026971334.1, WP_026970728.1, WP_084429462.1, WP_026971476.1, WP_026970384.1, WP_051333763.1, WP_084429036.1, WP_026972135.1, WP_026972305.1, WP_026972306.1, WP_026972107.1, WP_026970615.1, WP_026959453.1, WP_026973439.1, WP_026972049.1, WP_051333284.1, WP_026972753.1, WP_026971356.1, WP_026958793.1, WP_026972687.1, WP_026972688.1, WP_026972689.1, WP_051333274.1, WP_026971274.1, WP_035476911.1, WP_084429062.1